# Photosynthesis > photophosphorylation > linear electron flow > ferredoxin-NADP reductase (FNR) activity > FNR-regulatory protein (LIR1)

Organism: Triticum aestivum
Source: MapMan bin assignment (PLAZA 5.0)

Genes assigned to this bin (4):
LOC123064849, LOC123068693, LOC123077205, TraesCS3A03G0180600

Identifier: 1.1.5.2.3
Parent bin: Photosynthesis > photophosphorylation > linear electron flow > ferredoxin-NADP reductase (FNR) activity
